Organism: Trifolium pratense

Inferred computationally, by protein orthology, from the curated rice pathway; names of forms and residue numbers follow that pathway's proteins.

Steps:

1. Transcription of OsETR2
Outputs: Homologues of OsETR2
Location: nucleoplasm
Positive regulators: Tp57577_TGAC_v2_gene20511
Where:
  Homologues of OsETR2 = any of Tp57577_TGAC_v2_gene6997, LOC123902465, LOC123903177, Tp57577_TGAC_v2_gene15866

Participating genes (5): LOC123902465, LOC123903177, Tp57577_TGAC_v2_gene15866, Tp57577_TGAC_v2_gene20511, Tp57577_TGAC_v2_gene6997

Pathway: Ethylene mediated signaling
Plant Reactome R-TPR-5225756; GO: ethylene-activated signaling pathway (GO:0009873)

Part of: Ethylene biosynthesis and signaling